Organism: Leucothrix pacifica. Proteins placed by automatic annotation (unreviewed entries).

Member: glycine hydroxymethyltransferase (EC 2.1.2.1). Genes: glyA (DKW60_17975, A0A317C3V6), glyA (DKW60_01780, A0A317CP31)
  (6R)-5,10-methylene-5,6,7,8-tetrahydrofolate + glycine + H2O = (6S)-5,6,7,8-tetrahydrofolate + L-serine [RHEA:15481]
Member: methylenetetrahydrofolate reductase (NADH) (EC 1.5.1.54); methylenetetrahydrofolate reductase [NAD(P)H] (EC 1.5.1.20). Genes: metF (DKW60_14050, A0A317CBS3), DKW60_03140 (A0A317CNM4)
  (6S)-5-methyl-5,6,7,8-tetrahydrofolate + NAD(+) = (6R)-5,10-methylene-5,6,7,8-tetrahydrofolate + NADH + H(+) [RHEA:19821]
Member: formate--tetrahydrofolate ligase (EC 6.3.4.3). Genes: fhs (DKW60_21060, A0A317C2A1)
  (6S)-5,6,7,8-tetrahydrofolate + formate + ATP = (6R)-10-formyltetrahydrofolate + ADP + phosphate [RHEA:20221]
Member: methenyltetrahydrofolate cyclohydrolase (EC 3.5.4.9); methylenetetrahydrofolate dehydrogenase (NADP(+)) (EC 1.5.1.5). Genes: folD (DKW60_02100, A0A317CP91)
  (6R)-5,10-methenyltetrahydrofolate + H2O = (6R)-10-formyltetrahydrofolate + H(+) [RHEA:23700]
  (6R)-5,10-methylene-5,6,7,8-tetrahydrofolate + NADP(+) = (6R)-5,10-methenyltetrahydrofolate + NADPH [RHEA:22812]

Pathway: tetrahydrofolate interconversion (one-carbon metabolism) in Leucothrix pacifica.
